Glycerol degradation via glycerol kinase pathway in Deinococcus maricopensis DSM 21211

Class: Polyol metabolism. Proteins placed by automatic annotation (unreviewed entries).

Sub-pathway: sn-glycerol 3-phosphate from glycerol
Step 1 of 1: glycerol kinase (EC 2.7.1.30). Genes: glpK (Deima_0676, E8U5J4)
  glycerol + ATP = sn-glycerol 3-phosphate + ADP + H(+) [RHEA:21644]
